A KEGG organism pathway
Organism: Oryzias latipes (Japanese medaka) (Eukaryotes > Animals > Fishes > other Teleostei)
Derived from the reference map by orthology, which does not show that the pathway is active here.

[Reactions]
5'-Deoxy-5-fluorocytidine => Doxifluridine (JP19/INN). 5'-Deoxy-5-fluorocytidine + H2O <=> 5'-Deoxy-5-fluorouridine + Ammonia (R08221, EC 3.5.4.5). Catalysed by cytidine deaminase: cda (101171740).
Doxifluridine (JP19/INN) => Fluorouracil (JP19/USP/INN). 5'-Deoxy-5-fluorouridine + Orthophosphate <=> 5-FU + 5-Deoxyribose-1-phosphate (R08222, EC 2.4.2.4). Catalysed by thymidine phosphorylase: tymp (101159551).
Fluorouracil (JP19/USP/INN) => 5,6-Dihydro-5-fluorouracil. 5-FU + NADPH + H+ <=> 5,6-Dihydro-5-fluorouracil + NADP+ (R08226, EC 1.3.1.2). Catalysed by dihydropyrimidine dehydrogenase (NADP+): dpydb (101175598).
5,6-Dihydro-5-fluorouracil => alpha-Fluoro-beta-ureidopropionic acid. 5,6-Dihydro-5-fluorouracil + H2O <=> alpha-Fluoro-beta-ureidopropionic acid (R08227, EC 3.5.2.2). Catalysed by dihydropyrimidinase: dpys (101161186).
alpha-Fluoro-beta-ureidopropionic acid => alpha-Fluoro-beta-alanine. alpha-Fluoro-beta-ureidopropionic acid + H2O <=> alpha-Fluoro-beta-alanine + CO2 + Ammonia (R08228, EC 3.5.1.6). Catalysed by beta-ureidopropionase: upb1 (101160078).
Fluorouracil (JP19/USP/INN) <=> 5-Fluorouridine. 5-FU + alpha-D-Ribose 1-phosphate <=> 5-Fluorouridine + Orthophosphate (R08229, EC 2.4.2.3). Catalysed by uridine phosphorylase: upp1 (101163602), upp2 (101174143).
5-Fluorouridine => 5-Fluorouridine monophosphate. 5-Fluorouridine + ATP <=> 5-Fluorouridine monophosphate + ADP (R08232, EC 2.7.1.48). Catalysed by uridine kinase: uckl1b (101163411), uck1 (101165742), uck2b (101155299), si:ch211-243j20.2 (101167009), uckl1a (101173865).
5-Fluorouridine monophosphate => 5-Fluorouridine diphosphate. ATP + 5-Fluorouridine monophosphate <=> ADP + 5-Fluorouridine diphosphate (R11891, EC 2.7.4.14). Catalysed by UMP-CMP kinase: cmpk1 (101156041).
5-Fluorouridine diphosphate => 5-Fluorodeoxyuridine diphosphate. 5-Fluorodeoxyuridine diphosphate + Thioredoxin disulfide + H2O <=> 5-Fluorouridine diphosphate + Thioredoxin (R11893, EC 1.17.4.1). Catalysed by ribonucleoside-diphosphate reductase subunit M1: 101156995, 101156188; ribonucleoside-diphosphate reductase subunit M2: rrm2b (101164326), 101166844, 101158912.
5-Fluorodeoxyuridine diphosphate => 5-Fluorodeoxyuridine triphosphate. ATP + 5-Fluorodeoxyuridine diphosphate <=> ADP + 5-Fluorodeoxyuridine triphosphate (R11895, EC 2.7.4.6). Catalysed by nucleoside-diphosphate kinase: nme4 (101175406), nme3 (101158025), nme7 (101164143), 101161287, nme6 (101167585), 101158485.
5-Fluorodeoxyuridine triphosphate => 5-Fluorodeoxyuridine monophosphate. 5-Fluorodeoxyuridine triphosphate + H2O <=> 5-Fluorodeoxyuridine monophosphate + Diphosphate (R11896, EC 3.6.1.23). Catalysed by dUTP diphosphatase: dut (101171897).
5-Fluorodeoxyuridine monophosphate => 5-Fluorodeoxyuridine diphosphate. ATP + 5-Fluorodeoxyuridine monophosphate <=> ADP + 5-Fluorodeoxyuridine diphosphate (R11892, EC 2.7.4.14). Catalysed by UMP-CMP kinase: cmpk1.
5-Fluorouridine diphosphate => 5-Fluorouridine triphosphate. ATP + 5-Fluorouridine diphosphate <=> ADP + 5-Fluorouridine triphosphate (R11894, EC 2.7.4.6). Catalysed by nucleoside-diphosphate kinase: nme4, nme3, nme7, 101161287, nme6, 101158485.
Fluorouracil (JP19/USP/INN) <=> Floxuridine (USP/INN). 5-FU + 2-Deoxy-D-ribose 1-phosphate <=> 5-Fluorodeoxyuridine + Orthophosphate (R08230, EC 2.4.2.4). Catalysed by thymidine phosphorylase: tymp.
Floxuridine (USP/INN) => 5-Fluorodeoxyuridine monophosphate. 5-Fluorodeoxyuridine + ATP <=> 5-Fluorodeoxyuridine monophosphate + ADP (R08233, EC 2.7.1.21). Catalysed by thymidine kinase: tk1 (101157597), tk2 (101158333).
Fluorouracil (JP19/USP/INN) => 5-Fluorouridine monophosphate. 5-FU + 5-Phospho-alpha-D-ribose 1-diphosphate <=> 5-Fluorouridine monophosphate + Diphosphate (R08231, EC 2.4.2.10). Catalysed by uridine monophosphate synthetase: umps (101156482).
Mercaptopurine (INN) => 6-Thiourate. 6-Mercaptopurine + 2 H2O + 2 Oxygen <=> 6-Thiourate + 2 Hydrogen peroxide (R08235, EC 1.17.3.2). Catalysed by xanthine dehydrogenase/oxidase: xdh (101162508).
Mercaptopurine (INN) => 6-Methylmercaptopurine. 6-Mercaptopurine + S-Adenosyl-L-methionine <=> 6-Methylmercaptopurine + S-Adenosyl-L-homocysteine (R08236, EC 2.1.1.67). Catalysed by thiopurine S-methyltransferase: tpmt (101168968).
6-Methylmercaptopurine => 6-Methylthiopurine 5'-monophosphate ribonucleotide. 6-Methylmercaptopurine + 5-Phospho-alpha-D-ribose 1-diphosphate <=> 6-Methylthiopurine 5'-monophosphate ribonucleotide + Diphosphate (R08238, EC 2.4.2.8). Catalysed by hypoxanthine phosphoribosyltransferase: hprt1 (101163340), hprt1l (101161553).
Mercaptopurine (INN) => 6-Thioinosine-5'-monophosphate. 6-Mercaptopurine + 5-Phospho-alpha-D-ribose 1-diphosphate <=> 6-Thioinosine-5'-monophosphate + Diphosphate (R08237, EC 2.4.2.8). Catalysed by hypoxanthine phosphoribosyltransferase: hprt1, hprt1l.
6-Thioinosine-5'-monophosphate => 6-Methylthiopurine 5'-monophosphate ribonucleotide. 6-Thioinosine-5'-monophosphate + S-Adenosyl-L-methionine <=> 6-Methylthiopurine 5'-monophosphate ribonucleotide + S-Adenosyl-L-homocysteine (R08239, EC 2.1.1.67). Catalysed by thiopurine S-methyltransferase: tpmt.
6-Thioinosine-5'-monophosphate => 6-Thioxanthine 5'-monophosphate. 6-Thioinosine-5'-monophosphate + NAD+ + H2O <=> 6-Thioxanthine 5'-monophosphate + NADH + H+ (R08240, EC 1.1.1.205). Catalysed by IMP dehydrogenase: 101157210, impdh2 (110015337), impdh1b (101168830).
6-Thioxanthine 5'-monophosphate => 6-Thioguanosine monophosphate. 6-Thioxanthine 5'-monophosphate + ATP + L-Glutamine + H2O <=> 6-Thioguanosine monophosphate + AMP + Diphosphate + L-Glutamate (R08244, EC 6.3.5.2). Catalysed by GMP synthase (glutamine-hydrolysing): gmps (101174521).
6-Thioguanosine monophosphate => 6-Methylthioguanosine monophosphate. 6-Thioguanosine monophosphate + S-Adenosyl-L-methionine <=> 6-Methylthioguanosine monophosphate + S-Adenosyl-L-homocysteine (R08246, EC 2.1.1.67). Catalysed by thiopurine S-methyltransferase: tpmt.
6-Mercaptopurine ribonucleoside triphosphate => 6-Thioinosine-5'-monophosphate. 6-Mercaptopurine ribonucleoside triphosphate + H2O <=> 6-Thioinosine-5'-monophosphate + Diphosphate (R08243, EC 3.6.1.66). Catalysed by XTP/dITP diphosphohydrolase: itpa (111947339).
Tioguanine (INN) => 6-Thioguanosine monophosphate. Thioguanine + 5-Phospho-alpha-D-ribose 1-diphosphate <=> 6-Thioguanosine monophosphate + Diphosphate (R08245, EC 2.4.2.8). Catalysed by hypoxanthine phosphoribosyltransferase: hprt1, hprt1l.
Isoniazid (JP19/USP/INN) => N-Acetylisoniazid. Acetyl-CoA + Isoniazid <=> CoA + N-Acetylisoniazid (R08248, EC 2.3.1.5). Catalysed by arylamine N-acetyltransferase: 101157683, 101165718.
Acetylhydrazine => N,N'-Diacetylhydrazine. Acetyl-CoA + Acetylhydrazine <=> CoA + N,N'-Diacetylhydrazine (R08250, EC 2.3.1.5). Catalysed by arylamine N-acetyltransferase: 101157683, 101165718.
Hydrazine => Acetylhydrazine. Acetyl-CoA + Hydrazine <=> CoA + Acetylhydrazine (R11902, EC 2.3.1.5). Catalysed by arylamine N-acetyltransferase: 101157683, 101165718.
Hepatotoxins => R-S-Glutathione. Hepatotoxins + Glutathione <=> R-S-Glutathione (R11905, EC 2.5.1.18). Catalysed by glutathione S-transferase: 101157367, 101157858, gstt1a (101173040), 101168100, 101169583, 101167553, 101168055, 101168304, 101168556, mgst3a (101173739), 101171103, 101171354, gsta.1 (101174370), mgst1.2 (101163699), mgst3b (101161354), gstt2 (101170897), 101167806.
SN-38 => SN38 glucuronide. SN-38 + UDP-glucuronate <=> SN38 glucuronide + UDP (R08259, EC 2.4.1.17). Catalysed by glucuronosyltransferase: 101172907, ugt5g1 (101159946), 100125518, 101168388, 101170116, 100125517, 101175367, 101173361, 101165182, 110013324, 101160151.
SN38 glucuronide => SN-38. SN38 glucuronide + H2O <=> SN-38 + D-Glucuronate (R08260, EC 3.2.1.31). Catalysed by beta-glucuronidase: gusb (101166074).

[Compounds on the reference map, across all species]
NAD+; NADP+; R-S-Glutathione; 6-Mercaptopurine; 5-Fluorodeoxyuridine monophosphate; 6-Thioinosine-5'-monophosphate; Hydrazine; Fluoroacetate; Azathioprine; Isoniazid; Isonicotinic acid; Acetylhydrazine; N-Acetylisoniazid; Thioguanine; 5-FU; SN-38; SN38 glucuronide; 5-Fluorodeoxyuridine; Capecitabine; Tegafur; 5'-Deoxy-5-fluorouridine; Carmofur; APC; NPC; 6-Thiourate; 6-Methylmercaptopurine; 6-Methylthiopurine 5'-monophosphate ribonucleotide; 6-Mercaptopurine ribonucleoside 5'-diphosphate; 6-Mercaptopurine ribonucleoside triphosphate; 6-Thioxanthine 5'-monophosphate; 6-Thioguanosine monophosphate; 6-Methylthioguanosine monophosphate; 1-Methyl-4-nitroimidazole; N,N'-Diacetylhydrazine; Isonicotinylglycine; Isoniazid pyruvate; Isoniazid alpha-ketoglutaric acid; 5,6-Dihydro-5-fluorouracil; alpha-Fluoro-beta-ureidopropionic acid; alpha-Fluoro-beta-alanine; 5-Fluorouridine; 5-Fluorouridine monophosphate; 5'-Deoxy-5-fluorocytidine; Irinotecan; 5-Fluorouridine diphosphate; 5-Fluorouridine triphosphate; 5-Fluorodeoxyuridine diphosphate; 5-Fluorodeoxyuridine triphosphate; Isonicotinoyl radical; Hepatotoxins; Isonicotinoyl-NAD adduct; Isonicotinoyl-NADP adduct

Name of this pathway: Drug metabolism - other enzymes - Oryzias latipes (Japanese medaka)
KEGG pathway ola00983
Class: Metabolism > Xenobiotics biodegradation and metabolism
